Pathway: ECM-receptor interaction - Gracilinanus agilis (agile gracile opossum)
KEGG pathway gas04512
Organism: Gracilinanus agilis (agile gracile opossum) (Eukaryotes > Animals > Mammals > Didelphimorphia)
The steps and any description are KEGG's general ones. This genome's genes are matched to them by orthology.
Class: Environmental Information Processing > Signaling molecules and interaction

[Interactions and regulation (reference wiring, genes placed by orthology)]
  COL1A1 group (COL1A1, COL2A1, COL4A4, COL4A1, COL4A2, COL4A3, COL6A1, COL6A3, COL6A2, COL6A5, COL6A6, COL9A3, COL9A2, COL9A1, 123256075 [COL1A], 123250353 [COL6A]) activates the complex of ITGB1 + ITGA1.
  LAMC1 group (LAMC1, LAMB1, LAMA1, LAMA2, LAMA5, LAMA3, LAMA4, LAMB3, LAMB4, LAMC2, LAMC3, 123247806 [LAMB2], 123249807 [LAMB2]) activates the complex of ITGB1 + ITGA1.
  COL1A1 group activates the complex of ITGA2 + ITGB1.
  LAMC1 group activates the complex of ITGA2 + ITGB1.
  FN1 activates the complex of ITGA8 + ITGB1.
  VTN activates the complex of ITGA8 + ITGB1.
  TNC group (TNC, TNR, TNN, TNXB) activates the complex of ITGA8 + ITGB1.
  The complex of NPNT + FREM2 + FRAS1 activates the complex of ITGA8 + ITGB1.
  VTN activates the complex of ITGAV + ITGB3.
  FN1 activates the complex of ITGAV + ITGB3.
  VWF activates the complex of ITGAV + ITGB3.
  SPP1 activates the complex of ITGAV + ITGB3.
  IBSP activates the complex of ITGAV + ITGB3.
  DMP1 activates the complex of ITGAV + ITGB3.
  MEPE activates the complex of ITGAV + ITGB3.
  COL1A1 group activates CD44.
  CD44 is linked to Hyaluronic acid via Hyaluronic acid.
  FN1 activates CD44.
  LAMC1 group activates CD44.
  COL1A1 group activates SDC1/SDC4.
  FN1 activates SDC1/SDC4.
  CHAD activates the complex of ITGA2 + ITGB1.
  LAMC1 group activates the complex of ITGA3 + ITGB1.
  RELN activates the complex of ITGA3 + ITGB1.
  THBS1 group (THBS1, THBS2, THBS3, THBS4, COMP) activates the complex of ITGA3 + ITGB1.
  COL1A1 group activates the complex of ITGA3 + ITGB1.
  TNC group activates the complex of ITGA9 + ITGB1.
  SPP1 activates the complex of ITGA9 + ITGB1.
  COL1A1 group activates the complex of ITGA9 + ITGB1.
  LAMC1 group activates the complex of ITGA9 + ITGB1.
  TNC group activates the complex of ITGAV + ITGB3.
  THBS1 group activates the complex of ITGAV + ITGB3.
  VTN activates the complex of ITGA2B + ITGB3.
  FN1 activates the complex of ITGA2B + ITGB3.
  VWF activates the complex of ITGA2B + ITGB3.
  THBS1 group activates the complex of ITGA2B + ITGB3.
  THBS1 group activates SDC1/SDC4.
  TNC group activates SDC1/SDC4.
  LAMC1 group activates SV2B/SV2C/SV2A.
  FN1 activates the complex of ITGA3 + ITGB1.
  FN1 activates the complex of ITGA4 + ITGB1.
  SPP1 activates the complex of ITGA4 + ITGB1.
  COL1A1 group activates the complex of ITGA10 + ITGB1.
  COL1A1 group activates the complex of ITGA11 + ITGB1.
  FN1 activates the complex of ITGAV + ITGB1.
  VTN activates the complex of ITGAV + ITGB5.
  IBSP activates the complex of ITGAV + ITGB5.
  SPP1 activates the complex of ITGAV + ITGB5.
  FN1 activates the complex of ITGB6 + ITGAV.
  THBS1 group activates CD36.
  VWF activates GP9.
  COL1A1 group activates 123242902 [GP6].
  FN1 activates the complex of ITGA5 + ITGB1.
  LAMC1 group activates the complex of ITGA6 + ITGB1.
  SPP1 activates the complex of ITGAV + ITGB1.
  VTN activates the complex of ITGAV + ITGB1.
  DSPP activates the complex of ITGAV + ITGB1.
  TNC group activates the complex of ITGB6 + ITGAV.
  COL1A1 group activates the complex of ITGB8 + ITGAV.
  FN1 activates the complex of ITGB8 + ITGAV.
  LAMC1 group activates the complex of ITGB8 + ITGAV.
  DSPP activates the complex of ITGB6 + ITGAV.
  LAMC1 group activates DAG1.
  AGRN activates DAG1.
  HSPG2 activates DAG1.
  THBS1 group activates CD47.
  LAMC1 group activates the complex of ITGA7 + ITGB1.
  FN1 activates the complex of ITGA4 + ITGB7.
  VTN activates the complex of ITGB8 + ITGAV.
  LAMC1 group activates the complex of ITGB4 + ITGA6.
  HMMR is linked to Hyaluronic acid via Hyaluronic acid.

[Genes]
  VWF (123248925): von Willebrand factor [K03900]
  THBS2 (123247019): thrombospondin-2 [K04659]
  THBS3 (123247690): thrombospondin-3 [K04659]
  THBS4 (123251640): thrombospondin-4 [K04659]
  COMP (123256791): cartilage oligomeric matrix protein [K04659]
  LAMC1 (123245918): laminin subunit gamma-1 [K05635]
  LAMB1 (123249486): laminin subunit beta-1 [K05636]
  LAMA1 (123231762): laminin subunit alpha-1 [K05637]
  LAMA2 (123247891): LOW QUALITY PROTEIN: laminin subunit alpha-2 [K05637]
  FN1 (123242727): fibronectin [K05717]
  ITGB1 (123248584): integrin beta-1 isoform X1 [K05719]
  COL1A1 (123246183): collagen alpha-1(I) chain [K06236]
  123256075: collagen type I alpha [K06236]
  COL4A4 (123241949): collagen alpha-4(IV) chain [K06237]
  COL4A1 (123242629): collagen alpha-1(IV) chain isoform X1 [K06237]
  COL4A2 (123242630): collagen alpha-2(IV) chain [K06237]
  COL4A3 (123242760): collagen alpha-3(IV) chain [K06237]
  COL6A1 (123244798): collagen alpha-1(VI) chain [K06238]
  COL6A3 (123246908): collagen alpha-3(VI) chain [K06238]
  COL6A2 (123246932): collagen alpha-2(VI) chain [K06238]
  COL6A5 (123249769): collagen alpha-5(VI) chain [K06238]
  COL6A6 (123249770): collagen alpha-6(VI) chain [K06238]
  123250353: collagen alpha-4(VI) chain-like [K06238]
  LAMA5 (123233580): laminin subunit alpha-5 [K06240]
  LAMA3 (123253844): laminin subunit alpha-3 [K06240]
  LAMA4 (123247744): laminin subunit alpha-4 isoform X1 [K06241]
  123247806: laminin, beta 2 [K06243]
  123249807: laminin, beta 2 [K06243]
  LAMB3 (123245985): laminin subunit beta-3 [K06244]
  LAMB4 (123249320): LOW QUALITY PROTEIN: laminin subunit beta-4 [K06245]
  LAMC2 (123245920): LOW QUALITY PROTEIN: laminin subunit gamma-2 [K06246]
  LAMC3 (123233624): laminin subunit gamma-3 [K06247]
  CHAD (123247388): chondroadherin [K06248]
  RELN (123250370): reelin isoform X1 [K06249; EC 3.4.21.-]
  SPP1 (123251614): osteopontin [K06250]
  VTN (123247386): vitronectin isoform X1 [K06251]
  TNC (123235395): tenascin [K06252]
  TNR (123245229): tenascin-R [K06252]
  TNN (123245903): tenascin-N [K06252]
  TNXB (123246360): tenascin-X [K06252]
  IBSP (123252062): integrin binding sialoprotein [K06253]
  AGRN (123240916): agrin [K06254]
  HSPG2 (123241006): basement membrane-specific heparan sulfate proteoglycan core protein [K06255]
  CD44 (123252563): CD44 antigen [K06256]
  SDC1 (123234460): syndecan-1 [K06257]
  SV2B (123236185): synaptic vesicle glycoprotein 2B isoform X1 [K06258]
  SV2C (123236717): synaptic vesicle glycoprotein 2C [K06258]
  SV2A (123247259): synaptic vesicle glycoprotein 2A [K06258]
  CD36 (123249526): platelet glycoprotein 4 [K06259]
  GP9 (123230731): platelet glycoprotein IX [K06263]
  123242902: leukocyte immunoglobulin-like receptor subfamily A member 5 [K06264]
  DAG1 (123230780): dystroglycan 1 [K06265]
  CD47 (123242393): leukocyte surface antigen CD47 isoform X1 [K06266]
  HMMR (123235556): hyaluronan mediated motility receptor isoform X1 [K06267]
  ITGA2B (123244043): integrin alpha-IIb [K06476]
  ITGA1 (123251872): integrin alpha-1 [K06480]
  ITGA2 (123231482): integrin alpha-2 [K06481]
  ITGA3 (123243989): integrin alpha-3 [K06482]
  ITGA4 (123239224): integrin alpha-4 [K06483]
  ITGA5 (123248944): integrin alpha-5 [K06484]
  ITGA6 (123242209): integrin alpha-6 isoform X1 [K06485]
  ITGAV (123242170): integrin alpha-V isoform X1 [K06487]
  ITGB3 (123246193): integrin beta-3 [K06493]
  ITGB4 (123243649): integrin beta-4 [K06525]
  ITGA7 (123250333): integrin alpha-7 isoform X1 [K06583]
  ITGA8 (123249806): integrin alpha-8 [K06584]
  ITGA9 (123246760): integrin alpha-9 [K06585]
  ITGA10 (123247251): integrin alpha-10 isoform X1 [K06586]
  ITGA11 (123236127): integrin alpha-11 [K06587]
  ITGB5 (123242350): integrin beta-5 [K06588]
  ITGB6 (123242242): integrin beta-6 isoform X1 [K06589]
  ITGB7 (123250225): integrin beta-7 [K06590]
  ITGB8 (123249718): integrin beta-8 [K06591]
  NPNT (123251281): nephronectin [K06824]
  COL9A3 (123233581): collagen alpha-3(IX) chain [K08131]
  COL9A2 (123241067): collagen alpha-2(IX) chain [K08131]
  COL9A1 (123245039): collagen alpha-1(IX) chain [K08131]
  SDC4 (123237112): syndecan 4 [K16338]
  THBS1 (123237918): thrombospondin-1 [K16857]
  COL2A1 (123250253): collagen alpha-1(II) chain [K19719]
  DMP1 (123252223): dentin matrix acidic phosphoprotein 1 [K23328]
  FRAS1 (123252207): extracelluar matrix protein FRAS1 [K23379]
  FREM2 (123241256): FRAS1-related extracelluar matrix protein 1/2 [K23380]
  DSPP (123252222): dentin sialophosphoprotein [K23573]
  MEPE (123252224): matrix extracellular phosphoglycoprotein [K26442]
